Organism: Conexibacter arvalis. Proteins placed by automatic annotation (unreviewed entries).

Sub-pathway: dUMP from dCTP
Step 1 of 1: dCTP deaminase (dUMP-forming) (EC 3.5.4.30). Genes: dcd (BDZ31_002799, A0A840IGY1)
  dCTP + 2 H2O = dUMP + NH4(+) + diphosphate [RHEA:19205]

Sub-pathway: dUMP from dCTP (dUTP route)
Step 2 of 2: dUTP diphosphatase (EC 3.6.1.23). Genes: dut (BDZ31_003118, A0A840IH64)
  dUTP + H2O = dUMP + diphosphate + H(+) [RHEA:10248]

Pathway: dUMP biosynthesis (pyrimidine metabolism) in Conexibacter arvalis.
